Pathway: Lipoic acid metabolism - Halomonas kashgarensis
KEGG pathway hka00785
Organism: Halomonas kashgarensis (Prokaryotes > Bacteria > other Gammaproteobacteria > Halomonas)
Derived from the reference map by orthology, which does not show that the pathway is active here.
Only part of this genome's gene assignments is listed here.
Class: Metabolism > Metabolism of cofactors and vitamins

Pyruvate oxidation, pyruvate => acetyl-CoA (module M00307, complete in this genome)
(1) Pyruvate + Thiamin diphosphate => 2-(alpha-Hydroxyethyl)thiamine diphosphate. Pyruvate + Thiamin diphosphate <=> 2-(alpha-Hydroxyethyl)thiamine diphosphate + CO2 (R00014, EC 1.2.4.1). Catalysed by pyruvate dehydrogenase E1 component: aceE (R5M92_12260).
(2) 2-(alpha-Hydroxyethyl)thiamine diphosphate + Enzyme N6-(lipoyl)lysine <=> [Dihydrolipoyllysine-residue acetyltransferase] S-acetyldihydrolipoyllysine + Thiamin diphosphate (R03270, EC 1.2.4.1). Catalysed by pyruvate dehydrogenase E1 component: aceE.
(3) [Dihydrolipoyllysine-residue acetyltransferase] S-acetyldihydrolipoyllysine => Acetyl-CoA + Enzyme N6-(dihydrolipoyl)lysine. Acetyl-CoA + Enzyme N6-(dihydrolipoyl)lysine <=> CoA + [Dihydrolipoyllysine-residue acetyltransferase] S-acetyldihydrolipoyllysine (R02569, EC 2.3.1.12). Catalysed by pyruvate dehydrogenase E2 component (dihydrolipoyllysine-residue acetyltransferase): aceF (R5M92_12255).
Alternative to steps 1-3: Pyruvate => Acetyl-CoA. Pyruvate + CoA + NAD+ <=> Acetyl-CoA + CO2 + NADH + H+ (R00209, EC 1.2.1.104). Catalysed by pyruvate dehydrogenase E1 component: aceE; dihydrolipoyl dehydrogenase: lpdA (R5M92_01675); pyruvate dehydrogenase E2 component (dihydrolipoyllysine-residue acetyltransferase): aceF.
(4) Enzyme N6-(dihydrolipoyl)lysine <=> Enzyme N6-(lipoyl)lysine. Enzyme N6-(dihydrolipoyl)lysine + NAD+ <=> Enzyme N6-(lipoyl)lysine + NADH + H+ (R07618, EC 1.8.1.4). Catalysed by dihydrolipoyl dehydrogenase: lpdA.

Glycine cleavage system (module M00621, complete in this genome)
(1) Glycine + Lipoylprotein <=> [Protein]-S8-aminomethyldihydrolipoyllysine + CO2 (R03425, EC 1.4.4.2). Catalysed by glycine cleavage system P protein (glycine dehydrogenase): gcvP (R5M92_05320).
(2) [Protein]-S8-aminomethyldihydrolipoyllysine + Tetrahydrofolate <=> Dihydrolipoylprotein + 5,10-Methylenetetrahydrofolate + Ammonia (R04125, EC 2.1.2.10). Catalysed by glycine cleavage system T protein (aminomethyltransferase): gcvT (R5M92_05305).
(3) Dihydrolipoylprotein <=> Lipoylprotein. Dihydrolipoylprotein + NAD+ <=> Lipoylprotein + NADH + H+ (R03815, EC 1.8.1.4). Catalysed by dihydrolipoyl dehydrogenase: lpdA.
(4) From the substrate of step 2: Glycine + Tetrahydrofolate => Ammonia + 5,10-Methylenetetrahydrofolate. Glycine + Tetrahydrofolate + NAD+ <=> 5,10-Methylenetetrahydrofolate + Ammonia + CO2 + NADH + H+ (R01221, EC 1.4.1.27). Catalysed by glycine cleavage system P protein (glycine dehydrogenase): gcvP; dihydrolipoyl dehydrogenase: lpdA; glycine cleavage system T protein (aminomethyltransferase): gcvT; glycine cleavage system H protein: gcvH (R5M92_05315).

Lipoic acid biosynthesis, plants and bacteria, octanoyl-ACP => dihydrolipoyl-E2/H (module M00881, complete in this genome)
(1) Octanoyl-[acp] => [Lipoyl-carrier protein E2]-N6-octanoyl-L-lysine. Reaction R12427.
(2) [Lipoyl-carrier protein E2]-N6-octanoyl-L-lysine => Enzyme N6-(dihydrolipoyl)lysine. [Lipoyl-carrier protein E2]-N6-octanoyl-L-lysine + [Fe-S] cluster scaffold protein carrying a [4Fe-4S]2+ cluster + 2 S-Adenosyl-L-methionine + 2 Reduced [2Fe-2S] ferredoxin + 8 H+ <=> Enzyme N6-(dihydrolipoyl)lysine + [Fe-S] cluster scaffold protein + 2 Hydrogen sulfide + 4 Fe2+ + 2 L-Methionine + 2 5'-Deoxyadenosine + 2 Oxidized [2Fe-2S] ferredoxin (R12423, EC 2.8.1.8). Catalysed by lipoyl synthase: lipA (R5M92_05975).
(3) From the substrate of step 1: Octanoyl-[acp] => [Glycine cleavage system H]-N6-octanoyl-L-lysine. Reaction R12428.
(4) [Glycine cleavage system H]-N6-octanoyl-L-lysine => Dihydrolipoylprotein. [Glycine cleavage system H]-N6-octanoyl-L-lysine + [Fe-S] cluster scaffold protein carrying a [4Fe-4S]2+ cluster + 2 S-Adenosyl-L-methionine + 2 Reduced [2Fe-2S] ferredoxin + 8 H+ <=> Dihydrolipoylprotein + [Fe-S] cluster scaffold protein + 2 Hydrogen sulfide + 4 Fe2+ + 2 L-Methionine + 2 5'-Deoxyadenosine + 2 Oxidized [2Fe-2S] ferredoxin (R12424, EC 2.8.1.8). Catalysed by lipoyl synthase: lipA.

Further reactions
[Dihydrolipoyllysine-residue succinyltransferase] S-glutaryldihydrolipoyllysine => Enzyme N6-(dihydrolipoyl)lysine + Glutaryl-CoA. Glutaryl-CoA + Enzyme N6-(dihydrolipoyl)lysine <=> CoA + [Dihydrolipoyllysine-residue succinyltransferase] S-glutaryldihydrolipoyllysine (R02571, EC 2.3.1.61). Catalysed by 2-oxoglutarate dehydrogenase E2 component (dihydrolipoamide succinyltransferase): odhB (R5M92_01670).
[Dihydrolipoyllysine-residue succinyltransferase] S-succinyldihydrolipoyllysine => Succinyl-CoA + Enzyme N6-(dihydrolipoyl)lysine. Succinyl-CoA + Enzyme N6-(dihydrolipoyl)lysine <=> CoA + [Dihydrolipoyllysine-residue succinyltransferase] S-succinyldihydrolipoyllysine (R02570, EC 2.3.1.61). Catalysed by 2-oxoglutarate dehydrogenase E2 component (dihydrolipoamide succinyltransferase): odhB.

Modules complete in this genome
Glycine cleavage system (M00621)
Pyruvate oxidation, pyruvate => acetyl-CoA (M00307)
Lipoic acid biosynthesis, plants and bacteria, octanoyl-ACP => dihydrolipoyl-E2/H (M00881)
